Protein homeostasis > autophagy > phagophore expansion > ATG12-ATG5-ATG16 conjugation system > regulatory protein (ATG16)
Zea mays, MapMan bin assignment (MapMan store resource 537)

Identifier: 19.3.3.3.3
Parent bin: Protein homeostasis > autophagy > phagophore expansion > ATG12-ATG5-ATG16 conjugation system

Genes assigned to this bin (1):
- LOC100282904 (uncharacterized LOC100282904)
